MapMan bin: Cellular respiration > tricarboxylic acid cycle > succinate dehydrogenase complex > assembly
Species: Brassica oleracea
Database: MapMan bin assignment (PLAZA 5.0)
Identifier: 2.3.6.2
Parent bin: Cellular respiration > tricarboxylic acid cycle > succinate dehydrogenase complex
Child terms with annotated genes: Cellular respiration > tricarboxylic acid cycle > succinate dehydrogenase complex > assembly > flavinylation factor (SDHAF2) (2); Cellular respiration > tricarboxylic acid cycle > succinate dehydrogenase complex > assembly > assembly factor (SDHAF4) (1)

Cellular respiration > tricarboxylic acid cycle > succinate dehydrogenase complex > assembly > flavinylation factor (SDHAF2) (2):
- BolC9t56844H
- BolC2t08204H

Cellular respiration > tricarboxylic acid cycle > succinate dehydrogenase complex > assembly > assembly factor (SDHAF4) (1):
- BolC3t18219H
